A KEGG organism pathway
Organism: Pseudogemmatithrix spongiicola (Prokaryotes > Bacteria > Gemmatimonadota > Pseudogemmatithrix)
Genes are placed on KEGG's reference pathway by orthology. The organism may not use every step.
Only part of this genome's gene assignments is listed here.

## Reaction sequence 1 (genes listed for only part of it)
(1) L-Glutamate => L-Glutamyl-tRNA(Glu). tRNA(Glu) + L-Glutamate + ATP <=> L-Glutamyl-tRNA(Glu) + Diphosphate + AMP (R05578, EC 6.1.1.17). Catalysed by glutamyl-tRNA synthetase: gltX (Strain318_001058).
(2) L-Glutamyl-tRNA(Glu) => (S)-4-Amino-5-oxopentanoate. Reaction R04109.
(3) (S)-4-Amino-5-oxopentanoate => 5-Aminolevulinate. 5-Aminolevulinate <=> (S)-4-Amino-5-oxopentanoate (R02272, EC 5.4.3.8). Catalysed by glutamate-1-semialdehyde 2,1-aminomutase: hemL (Strain318_000107).
(4) 5-Aminolevulinate => Porphobilinogen. 2 5-Aminolevulinate <=> Porphobilinogen + 2 H2O (R00036, EC 4.2.1.24). Catalysed by porphobilinogen synthase: hemB (Strain318_000108).
(5) Porphobilinogen => Hydroxymethylbilane. 4 Porphobilinogen + H2O <=> Hydroxymethylbilane + 4 Ammonia (R00084, EC 2.5.1.61). Catalysed by hydroxymethylbilane synthase: hemC (Strain318_000110).
(6) Hydroxymethylbilane => Uroporphyrinogen III. Reaction R03165.
(7) Uroporphyrinogen III => Coproporphyrinogen III. Uroporphyrinogen III <=> Coproporphyrinogen III + 4 CO2 (R03197, EC 4.1.1.37). Catalysed by uroporphyrinogen decarboxylase: hemE (Strain318_000115).
(8) Coproporphyrinogen III => Protoporphyrinogen IX. Coproporphyrinogen III + Oxygen <=> Protoporphyrinogen IX + 2 CO2 + 2 H2O (R03220, EC 1.3.3.3). Catalysed by coproporphyrinogen III oxidase: hemF (Strain318_000114). Alternatively: Coproporphyrinogen III + 2 S-Adenosyl-L-methionine <=> Protoporphyrinogen IX + 2 CO2 + 2 L-Methionine + 2 5'-Deoxyadenosine (R06895, EC 1.3.98.3). Catalysed by oxygen-independent coproporphyrinogen III oxidase: hemN (Strain318_000844).
(9) Protoporphyrinogen IX => Protoporphyrin. Protoporphyrinogen IX + 3 Oxygen <=> Protoporphyrin + 3 Hydrogen peroxide (R03222, EC 1.3.3.4). Catalysed by protoporphyrinogen/coproporphyrinogen III oxidase: hemG (Strain318_000113).
(10) Protoporphyrin => Heme. Protoporphyrin + Fe2+ <=> Heme + 2 H+ (R00310, EC 4.98.1.1). Catalysed by protoporphyrin/coproporphyrin ferrochelatase: hemH (Strain318_002322).

## Reaction sequence 2 (genes listed for only part of it)
(1) L-Glutamyl-tRNA(Glu) => (S)-4-Amino-5-oxopentanoate. Reaction R04109.
(2) (S)-4-Amino-5-oxopentanoate => 5-Aminolevulinate. Reaction R02272 (hemL), as in step 3 of reaction sequence 1.
(3) 5-Aminolevulinate => Porphobilinogen. Reaction R00036 (hemB), as in step 4 of reaction sequence 1.
(4) Porphobilinogen => Hydroxymethylbilane. Reaction R00084 (hemC), as in step 5 of reaction sequence 1.
(5) Hydroxymethylbilane => Uroporphyrinogen III. Reaction R03165.
(6) Uroporphyrinogen III => Coproporphyrinogen III. Reaction R03197 (hemE), as in step 7 of reaction sequence 1.
(7) Coproporphyrinogen III => Coproporphyrin III. Coproporphyrinogen III + 3 Oxygen <=> Coproporphyrin III + 3 Hydrogen peroxide (R04178, EC 1.3.3.15). Catalysed by protoporphyrinogen/coproporphyrinogen III oxidase: hemG.
(8) Coproporphyrin III => Fe-coproporphyrin III. Fe-coproporphyrin III + 2 H+ <=> Coproporphyrin III + Fe2+ (R11329, EC 4.99.1.9). Catalysed by protoporphyrin/coproporphyrin ferrochelatase: hemH.
(9) Fe-coproporphyrin III => Heme. Reaction R11522.

## Further reactions
* Uroporphyrinogen I => Coproporphyrinogen I. Uroporphyrinogen I <=> Coproporphyrinogen I + 4 CO2 (R04972, EC 4.1.1.37). Catalysed by uroporphyrinogen decarboxylase: hemE.
* Protoporphyrin => Magnesium protoporphyrin. ATP + Protoporphyrin + Magnesium cation + H2O <=> ADP + Orthophosphate + Magnesium protoporphyrin + 2 H+ (R03877, EC 6.6.1.1). Catalysed by magnesium chelatase subunit D: Strain318_000175.
* Magnesium protoporphyrin => Magnesium protoporphyrin monomethyl ester. S-Adenosyl-L-methionine + Magnesium protoporphyrin <=> S-Adenosyl-L-homocysteine + Magnesium protoporphyrin monomethyl ester (R04237, EC 2.1.1.11). Catalysed by magnesium-protoporphyrin O-methyltransferase: bchM (Strain318_000128).
* Magnesium protoporphyrin monomethyl ester => 13(1)-Hydroxy-magnesium-protoporphyrin IX 13-monomethyl ester. Magnesium protoporphyrin monomethyl ester + NADPH + H+ + Oxygen <=> 13(1)-Hydroxy-magnesium-protoporphyrin IX 13-monomethyl ester + NADP+ + H2O (R06265, EC 1.14.13.81). Catalysed by magnesium-protoporphyrin IX monomethyl ester (oxidative) cyclase: acsF (Strain318_000130).
* 13(1)-Hydroxy-magnesium-protoporphyrin IX 13-monomethyl ester => 13(1)-Oxo-magnesium-protoporphyrin IX 13-monomethyl ester. 13(1)-Hydroxy-magnesium-protoporphyrin IX 13-monomethyl ester + NADPH + H+ + Oxygen <=> 13(1)-Oxo-magnesium-protoporphyrin IX 13-monomethyl ester + NADP+ + 2 H2O (R06266, EC 1.14.13.81). Catalysed by magnesium-protoporphyrin IX monomethyl ester (oxidative) cyclase: acsF.
* 13(1)-Oxo-magnesium-protoporphyrin IX 13-monomethyl ester => Divinylprotochlorophyllide. 13(1)-Oxo-magnesium-protoporphyrin IX 13-monomethyl ester + NADPH + H+ + Oxygen <=> Divinylprotochlorophyllide + NADP+ + 2 H2O (R06267, EC 1.14.13.81). Catalysed by magnesium-protoporphyrin IX monomethyl ester (oxidative) cyclase: acsF.
* Divinylprotochlorophyllide => Protochlorophyllide. Divinylprotochlorophyllide + 2 H+ <=> Protochlorophyllide (R06271). Catalysed by divinyl protochlorophyllide a 8-vinyl-reductase: bchJ (Strain318_000843).
* Chlorophyllide => Chlorophyll a. Chlorophyllide + Phytyl diphosphate <=> Chlorophyll a + Diphosphate (R06284, EC 2.5.1.62). Catalysed by chlorophyll/bacteriochlorophyll a synthase: chlG (Strain318_000120).
* Chlorophyllide => 3-Vinylbacteriochlorophyllide a. Chlorophyllide + 2 Reduced ferredoxin + ATP + H2O + 2 H+ <=> 3-Vinylbacteriochlorophyllide a + 2 Oxidized ferredoxin + ADP + Orthophosphate (R09053, EC 1.3.7.15). Catalysed by 3,8-divinyl chlorophyllide a/chlorophyllide a reductase subunit Y: bchY (Strain318_000180); 3,8-divinyl chlorophyllide a/chlorophyllide a reductase subunit Z: bchZ (Strain318_000181).
* 3-Vinylbacteriochlorophyllide a => 3-Hydroxyethylbacteriochlorophyllide a. 3-Vinylbacteriochlorophyllide a + H2O <=> 3-Hydroxyethylbacteriochlorophyllide a (R09054, EC 4.2.1.165). Catalysed by 3-vinyl bacteriochlorophyllide hydratase: bchF (Strain318_000123).
* 3-Hydroxyethylbacteriochlorophyllide a => Bacteriochlorophyllide a. 3-Hydroxyethylbacteriochlorophyllide a + NAD+ <=> Bacteriochlorophyllide a + NADH + H+ (R09055, EC 1.1.1.396). Catalysed by bacteriochlorophyllide a dehydrogenase: bchC (Strain318_000178).
* Bacteriochlorophyllide b => Geranylgeranyl bacteriochlorophyllide b. Bacteriochlorophyllide b + Geranylgeranyl diphosphate <=> Geranylgeranyl bacteriochlorophyllide b + Diphosphate (R11517, EC 2.5.1.133). Catalysed by chlorophyll/bacteriochlorophyll a synthase: chlG.
* Bacteriochlorophyllide a => Geranylgeranyl bacteriochlorophyllide a. Geranylgeranyl diphosphate + Bacteriochlorophyllide a <=> Geranylgeranyl bacteriochlorophyllide a + Diphosphate (R11514, EC 2.5.1.133). Catalysed by chlorophyll/bacteriochlorophyll a synthase: chlG.
* Chlorophyllide => 3-Hydroxyethylchlorophyllide a. Chlorophyllide + H2O <=> 3-Hydroxyethylchlorophyllide a (R09059, EC 4.2.1.165). Catalysed by 3-vinyl bacteriochlorophyllide hydratase: bchF.
* 3-Hydroxyethylchlorophyllide a => 3-Hydroxyethylbacteriochlorophyllide a. 3-Hydroxyethylchlorophyllide a + 2 Reduced ferredoxin + ATP + H2O + 2 H+ <=> 3-Hydroxyethylbacteriochlorophyllide a + 2 Oxidized ferredoxin + ADP + Orthophosphate (R09060, EC 1.3.7.15). Catalysed by 3,8-divinyl chlorophyllide a/chlorophyllide a reductase subunit Y: bchY; 3,8-divinyl chlorophyllide a/chlorophyllide a reductase subunit Z: bchZ.
* Chlorophyllide b => Chlorophyll b. Chlorophyllide b + Phytyl diphosphate <=> Chlorophyll b + Diphosphate (R09067, EC 2.5.1.62). Catalysed by chlorophyll/bacteriochlorophyll a synthase: chlG.
* Protochlorophyllide => Chlorophyllide. Chlorophyllide + Oxidized ferredoxin + 2 ADP + 2 Orthophosphate <=> Protochlorophyllide + Reduced ferredoxin + 2 ATP + 2 H2O (R06282, EC 1.3.7.7). Catalysed by light-independent protochlorophyllide reductase subunit L: bchL (Strain318_000127); light-independent protochlorophyllide reductase subunit N: Strain318_000124; light-independent protochlorophyllide reductase subunit B: bchB (Strain318_000125).
* Heme O => Heme A. Heme O + H2O + 2 Acceptor <=> Heme A + 2 Reduced acceptor (R07412, EC 1.17.99.9). Catalysed by heme a synthase: Strain318_002472.

This pathway is Porphyrin metabolism - Pseudogemmatithrix spongiicola.
KEGG pathway pspc00860
Class: Metabolism > Metabolism of cofactors and vitamins

## Modules complete in this genome
* Heme biosynthesis, plants and bacteria, glutamate => heme (M00121)
